Organism: Homo sapiens
Evidence: text mining, prediction, high-throughput screens or automatic expansion of pathway diagrams; not curated as such by hand

Text-mined or predicted regulation:
- Transcription factors without a cited paper, each regulates transcription of [this gene product]: CTCF, E2F1 [PAZAR, DoRothEA confidence D]

Intercellular roles and location: intracellular

Target: ZC3H12B
Identifier: Q5HYM0
Protein name: Probable ribonuclease ZC3H12B